D-alanine biosynthesis in Arthrobacter alpinus

Class: Amino-acid biosynthesis. Proteins placed by automatic annotation (unreviewed entries).

Sub-pathway: D-alanine from L-alanine
Step 1 of 1: alanine racemase (EC 5.1.1.1). Genes: AOC05_12555 (A0A0M3UGE1)
  L-alanine = D-alanine [RHEA:20249]
